Path2Models BMID000000141305: Alanine, aspartate and glutamate metabolism
Organism: Laccaria bicolor (strain S238N-H82 / ATCC MYA-4686)
32 reactions and 27 genes.
The model assigns no subsystems; reactions are grouped by the KEGG pathway of their KEGG reaction, so a group may be only a fragment of its pathway. Arrows are two-way because the pipeline did not curate directions.

- H2O + L-glutamine zwitterion + 5-phosphoribosyl diphosphate <-> diphosphate(3-) + 5-phosphonato-D-ribosylaminium(1-) + L-glutamate in the intracellular. 5-phosphoribosylamine:diphosphate phospho-alpha-D-ribosyltransferase (glutamate-amidating) (EC 2.4.2.14), encoded by LACBIDRAFT_305864. KEGG R01072.
- H2O + 2 ATP + L-glutamine zwitterion + bicarbonate <-> 2 H(+) + carbamoyl phosphate(2-) + 2 ADP + L-glutamate + phosphate in the intracellular. hydrogen-carbonate:L-glutamine amido-ligase (ADP-forming, carbamate-phosphorylating) (EC 6.3.5.5), encoded by LACBIDRAFT_184504 or LACBIDRAFT_249272 or LACBIDRAFT_294748. KEGG R00575.
- H(+) + N-carbamoyl-L-aspartate(2-) + phosphate <-> carbamoyl phosphate(2-) + L-aspartate(1-) in the intracellular. carbamoyl-phosphate:L-aspartate carbamoyltransferase (EC 2.1.3.2), encoded by LACBIDRAFT_294748. KEGG R01397.
- H(+) + IMP(2-) + L-aspartate(1-) + GTP <-> 2 H(+) + GDP(2-) + N(6)-(1,2-dicarboxylatoethyl)-AMP(4-) + phosphate in the intracellular. IMP:L-aspartate ligase (GDP-forming) (EC 6.3.4.4), encoded by LACBIDRAFT_295311 or LACBIDRAFT_333008. KEGG R01135.
- AMP + fumarate(2-) <-> N(6)-(1,2-dicarboxylatoethyl)-AMP(4-) in the intracellular. N6-(1,2-dicarboxyethyl)AMP AMP-lyase (fumarate-forming) (EC 4.3.2.2), encoded by LACBIDRAFT_291078. KEGG R01083.
- H2O + ATP + L-glutamine zwitterion + L-aspartate(1-) <-> H(+) + diphosphate(3-) + AMP + L-asparagine zwitterion + L-glutamate in the intracellular. L-aspartate:L-glutamine amido-ligase (AMP-forming) (EC 6.3.5.4), encoded by LACBIDRAFT_188009. KEGG R00578.
- H(+) + diphosphate(3-) + AMP + L-asparagine zwitterion <-> NH4(+) + ATP + L-aspartate(1-) in the intracellular. L-aspartate:ammonia ligase (AMP-forming) (EC 6.3.1.1, 6.3.5.4), encoded by LACBIDRAFT_188009. KEGG R00483.
- oxaloacetate + L-glutamate <-> 2-oxoglutarate + L-aspartate(1-) in the intracellular. L-Aspartate:2-oxoglutarate aminotransferase (EC 2.6.1.1), encoded by LACBIDRAFT_181058 or LACBIDRAFT_244612. KEGG R00355.
- pyruvate + L-glutamate <-> 2-oxoglutarate + L-alanine zwitterion in the intracellular. L-Alanine:2-oxoglutarate aminotransferase (EC 2.6.1.2), encoded by LACBIDRAFT_178543 or LACBIDRAFT_302783. KEGG R00258.
- H(+) + 2-oxoglutarate + L-glutamine zwitterion + NADPH <-> NADP(+) + 2 L-glutamate in the intracellular. L-Glutamate:NADP+ oxidoreductase (transaminating) (EC 1.4.1.13), encoded by LACBIDRAFT_183838 or LACBIDRAFT_182694 or LACBIDRAFT_292653. KEGG R00114.
- H(+) + NADH(2-) + 2-oxoglutarate + L-glutamine zwitterion <-> NAD(+) + 2 L-glutamate in the intracellular. L-glutamate:NAD+ oxidoreductase (transaminating) (EC 1.4.1.14), encoded by LACBIDRAFT_183838 or LACBIDRAFT_182694 or LACBIDRAFT_292653. KEGG R00093.
- H2O + NAD(+) + L-glutamate <-> H(+) + NADH(2-) + NH4(+) + 2-oxoglutarate in the intracellular. L-glutamate:NAD+ oxidoreductase (deaminating) (EC 1.4.1.2, 1.4.1.3, 1.4.1.4), encoded by LACBIDRAFT_182694 or LACBIDRAFT_292653 or LACBIDRAFT_183838. KEGG R00243.
- H2O + NADP(+) + L-glutamate <-> H(+) + NH4(+) + 2-oxoglutarate + NADPH in the intracellular. L-Glutamate:NADP+ oxidoreductase (deaminating) (EC 1.4.1.13, 1.4.1.2, 1.4.1.3, 1.4.1.4), encoded by LACBIDRAFT_292653 or LACBIDRAFT_182694 or LACBIDRAFT_183838. KEGG R00248.
- 4-oxobutanoate + L-glutamate <-> 4-aminobutanoate + 2-oxoglutarate in the intracellular. 4-aminobutanoate:2-oxoglutarate aminotransferase (EC 2.6.1.19), encoded by LACBIDRAFT_190873. KEGG R01648.
- H(+) + L-glutamate <-> CO(2) + 4-aminobutanoate in the intracellular. L-glutamate 1-carboxy-lyase (4-aminobutanoate-forming) (EC 4.1.1.15, 4.1.1.19), encoded by LACBIDRAFT_254229 or LACBIDRAFT_315921. KEGG R00261.
- 4-oxobutanoate + L-alanine zwitterion <-> 4-aminobutanoate + pyruvate in the intracellular. 4-aminobutyrate transaminase (pyruvate dependent) (EC 2.6.1.-, 2.6.1.96), encoded by LACBIDRAFT_190873. KEGG R10178.
- pyruvate + glycine <-> L-alanine zwitterion + glyoxylate in the intracellular. L-Alanine:glyoxylate aminotransferase (EC 2.6.1.44), encoded by LACBIDRAFT_302783 or LACBIDRAFT_178543. KEGG R00369.
- H2O + L-alanine zwitterion + NAD(+) <-> H(+) + NADH(2-) + NH4(+) + pyruvate in the intracellular. L-Alanine:NAD+ oxidoreductase (deaminating) (EC 1.4.1.1), encoded by LACBIDRAFT_178543 or LACBIDRAFT_302783. KEGG R00396.
- 2 H(+) + NADH(2-) + succinate(2-) <-> 4-oxobutanoate + H2O + NAD(+) in the intracellular. Succinate-semialdehyde:NAD+ oxidoreductase (EC 1.2.1.16, 1.2.1.24), encoded by LACBIDRAFT_292723. KEGG R00713.
- 2 H2O + (S)-1-pyrroline-5-carboxylate + NAD(+) <-> H(+) + NADH(2-) + L-glutamate in the intracellular. (S)-1-pyrroline-5-carboxylate:NAD+ oxidoreductase (EC 1.5.1.-, 1.5.1.12), encoded by LACBIDRAFT_188701. KEGG R00707.
- H(+) + L-glutamine zwitterion + ADP + phosphate <-> NH4(+) + ATP + L-glutamate in the intracellular. L-Glutamate:ammonia ligase (ADP-forming) (EC 6.3.1.2), encoded by LACBIDRAFT_183088 or LACBIDRAFT_191578. KEGG R00253.
- 2 H2O + (S)-1-pyrroline-5-carboxylate + NADP(+) <-> H(+) + NADPH + L-glutamate in the intracellular. (S)-1-pyrroline-5-carboxylate:NADP+ oxidoreductase (EC 1.5.1.12), encoded by LACBIDRAFT_188701. KEGG R00708.
- L-glutamine zwitterion + beta-D-fructofuranose 6-phosphate(2-) <-> 2-ammonio-2-deoxy-D-glucopyranose 6-phosphate(1-) + L-glutamate in the intracellular. L-glutamine:D-fructose-6-phosphate isomerase (deaminating) (EC 2.6.1.16), encoded by LACBIDRAFT_291192. KEGG R00768.
- H2O + L-glutamine zwitterion <-> NH4(+) + L-glutamate in the intracellular. L-Glutamine amidohydrolase (EC 1.4.1.13, 1.4.7.1, 3.5.1.2, 3.5.1.38, 4.3.3.6, 6.3.5.4, 6.3.5.5), encoded by LACBIDRAFT_183088 or LACBIDRAFT_191578. KEGG R00256.
- H2O + 2-oxosuccinamate <-> NH4(+) + oxaloacetate in the intracellular. 2-oxosuccinamate amidohydrolase (EC 3.5.1.-, 3.5.1.3), encoded by LACBIDRAFT_171244. KEGG R00348.
- H2O + dioxygen + D-aspartate(1-) <-> NH4(+) + hydrogen peroxide + oxaloacetate in the intracellular. D-Aspartate:oxygen oxidoreductase (deaminating) (EC 1.4.3.1, 1.4.3.15), encoded by LACBIDRAFT_308911. KEGG R00359.
- H2O + 2-oxoglutaramate <-> NH4(+) + 2-oxoglutarate in the intracellular. 2-oxoglutaramate amidohydrolase (EC 3.5.1.-, 3.5.1.111, 3.5.1.3, 3.5.1.36), encoded by LACBIDRAFT_171244. KEGG R00269.
- NH4(+) + L-aspartate(1-) <-> L-asparagine zwitterion + H2O in the intracellular. L-Asparagine amidohydrolase (EC 3.5.1.1, 3.5.1.38, 3.5.5.4), encoded by LACBIDRAFT_188009. KEGG R00485.
- pyruvate + L-aspartate(1-) <-> L-alanine zwitterion + oxaloacetate in the intracellular. L-alanine:oxaloacetate aminotransferase (EC 2.6.1.12), encoded by LACBIDRAFT_178543 or LACBIDRAFT_302783. KEGG R00400.
- 2 H(+) + succinate(2-) + NADPH <-> 4-oxobutanoate + H2O + NADP(+) in the intracellular. Succinate-semialdehyde:NADP+ oxidoreductase (EC 1.2.1.16, 1.2.1.79), encoded by LACBIDRAFT_292723. KEGG R00714.
- H(+) + diphosphate(3-) + AMP + (N(omega)-L-arginino)succinate(1-) <-> L-citrulline zwitterion + ATP + L-aspartate(1-) in the intracellular. L-Citrulline:L-aspartate ligase (AMP-forming) (EC 6.3.4.5), encoded by LACBIDRAFT_294826. KEGG R01954.
- L-argininium(1+) + fumarate(2-) <-> (N(omega)-L-arginino)succinate(1-) in the intracellular. 2-(Nomega-L-arginino)succinate arginine-lyase (fumarate-forming) (EC 4.3.2.1), encoded by LACBIDRAFT_290764. KEGG R01086.

Genes: LACBIDRAFT_305864, LACBIDRAFT_291078, LACBIDRAFT_295311, LACBIDRAFT_333008, LACBIDRAFT_184504, LACBIDRAFT_249272, LACBIDRAFT_294748, LACBIDRAFT_171244, LACBIDRAFT_188009, LACBIDRAFT_181058, LACBIDRAFT_244612, LACBIDRAFT_308911, LACBIDRAFT_294826, LACBIDRAFT_290764, LACBIDRAFT_302783, LACBIDRAFT_178543, LACBIDRAFT_292723, LACBIDRAFT_183838, LACBIDRAFT_182694, LACBIDRAFT_292653, LACBIDRAFT_190873, LACBIDRAFT_254229, LACBIDRAFT_315921, LACBIDRAFT_183088, LACBIDRAFT_191578, LACBIDRAFT_188701, LACBIDRAFT_291192